MapMan bin: Cell cycle organisation > DNA replication > elongation > DNA polymerase alpha complex
Species: Calamus simplicifolius
Database: MapMan bin assignment (PLAZA 5.0)
Identifier: 13.2.3.1
Parent bin: Cell cycle organisation > DNA replication > elongation
Child terms with annotated genes: Cell cycle organisation > DNA replication > elongation > DNA polymerase alpha complex > catalytic component POLA1 (2); Cell cycle organisation > DNA replication > elongation > DNA polymerase alpha complex > replication fork tethering component POLA2 (2); Cell cycle organisation > DNA replication > elongation > DNA polymerase alpha complex > primase component POLA3 (1); Cell cycle organisation > DNA replication > elongation > DNA polymerase alpha complex > primase component POLA4 (1)

Cell cycle organisation > DNA replication > elongation > DNA polymerase alpha complex > catalytic component POLA1 (2):
CALSI_Maker00019089 CALSI_Maker00047137

Cell cycle organisation > DNA replication > elongation > DNA polymerase alpha complex > replication fork tethering component POLA2 (2):
CALSI_Maker00013656, CALSI_Maker00048281

Cell cycle organisation > DNA replication > elongation > DNA polymerase alpha complex > primase component POLA3 (1):
CALSI_Maker00030904

Cell cycle organisation > DNA replication > elongation > DNA polymerase alpha complex > primase component POLA4 (1):
CALSI_Maker00019382
